One subsystem of Gut microbiome atlas model msp_0451, a genome-scale metabolic model of unclassified Ruminococcus (metagenomic species pangenome msp_0451): 5 reactions.
The model file names no subsystems; reactions are grouped by the subsystem or pathway that their identifiers have in BiGG, VMH, KEGG or MetaCyc, so a group may be only a fragment of its pathway.

reaction | equation | compartment | EC | gene rule | PMID
butyraldehyde:NAD+ oxidoreductase (CoA-acetylating) | NAD + CoA + Butanal => NADH + H+ + Butyryl-CoA | cytosol | 1.2.1.10, 1.2.1.57 | - | -
4-Hydroxybutanoate:NAD+ oxidoreductase | NADH + H+ + 4-Oxobutanoate => NAD + 4-Hydroxybutanoate | cytosol | 1.1.1.61 | - | -
acetyl-CoA: 4-hydroxybutanoate CoA transferase | Acetyl-CoA + 4-Hydroxybutanoate <=> Acetate + 4-Hydroxybutyryl-CoA | cytosol | 2.8.3.- | - | -
4-hydroxybutyryl-CoA dehydratase | 4-Hydroxybutyryl-CoA <=> H2O + 3-Butenoyl-CoA | cytosol | 4.2.1.120 | - | -
Vinylacetyl-CoA delta3-delta2-isomerase | 3-Butenoyl-CoA <=> Crotonyl-CoA | cytosol | 5.3.3.3 | - | -

Subsystem: Butanoate metabolism